Organism: Musa acuminata
Source: MapMan bin assignment (PLAZA 5.0)

Ribosomal protein S6 (1):
Ma05_g30250

S6K-dependent protein translation regulator (3):
Ma01_g22440 Ma10_g03780 Ma07_g24550

MapMan bin: Multi-process regulation > TOR (Target Of Rapamycin) signalling > TOR kinase substrates
Identifier: 27.10.2
Parent bin: Multi-process regulation > TOR (Target Of Rapamycin) signalling
Child terms with annotated genes: Multi-process regulation > TOR (Target Of Rapamycin) signalling > TOR kinase substrates > TOR-dependent ribosomal protein S6 kinase (S6K) (1); Multi-process regulation > TOR (Target Of Rapamycin) signalling > TOR kinase substrates > S6K-dependent protein translation regulator (MRF) (3)
